Pathway: Teichoic acid biosynthesis - Boudabousia tangfeifanii
KEGG pathway avu00552
Organism: Boudabousia tangfeifanii (Prokaryotes > Bacteria > Actinomycetota > Boudabousia)
Derived from the reference map by orthology, which does not show that the pathway is active here.
Class: Metabolism > Glycan biosynthesis and metabolism

Reactions
di-trans,poly-cis-Undecaprenyl diphosphate => di-trans,poly-cis-Undecaprenyl phosphate. di-trans,poly-cis-Undecaprenyl diphosphate + H2O <=> di-trans,poly-cis-Undecaprenyl phosphate + Orthophosphate (R05627, EC 3.6.1.27). Catalysed by undecaprenyl-diphosphatase: BK816_03940.
UDP-N-acetyl-D-glucosamine + di-trans,poly-cis-Undecaprenyl phosphate => N-Acetyl-alpha-D-glucosaminyl-diphospho-ditrans,octacis-undecaprenol. UDP-N-acetyl-D-glucosamine + di-trans,poly-cis-Undecaprenyl phosphate <=> N-Acetyl-alpha-D-glucosaminyl-diphospho-ditrans,octacis-undecaprenol + UMP (R12859, EC 2.7.8.33). Catalysed by UDP-GlcNAc:undecaprenyl-phosphate/decaprenyl-phosphate GlcNAc-1-phosphate transferase: BK816_03645.
